MapMan bin: Lipid metabolism > fatty acid biosynthesis > acetyl-CoA carboxylation > polymeric acetyl-CoA carboxylase complex
Species: Prasinoderma coloniale
Database: MapMan bin assignment (PLAZA 5.0)
Identifier: 5.1.3.2
Parent bin: Lipid metabolism > fatty acid biosynthesis > acetyl-CoA carboxylation
Child terms with annotated genes: Lipid metabolism > fatty acid biosynthesis > acetyl-CoA carboxylation > polymeric acetyl-CoA carboxylase complex > carboxyltransferase subunit alpha (1); Lipid metabolism > fatty acid biosynthesis > acetyl-CoA carboxylation > polymeric acetyl-CoA carboxylase complex > BC-BCCP-BADC subcomplex (2)

Lipid metabolism > fatty acid biosynthesis > acetyl-CoA carboxylation > polymeric acetyl-CoA carboxylase complex > carboxyltransferase subunit alpha (1):
- PRCOL_00000721

Lipid metabolism > fatty acid biosynthesis > acetyl-CoA carboxylation > polymeric acetyl-CoA carboxylase complex > BC-BCCP-BADC subcomplex (2):
- PRCOL_00000360
- PRCOL_00005928
